A KEGG organism pathway
Organism: Eulemur rufifrons (Bennett's brown lemur) (Eukaryotes > Animals > Mammals > Primates)
Projected from a reference pathway through KEGG orthologs, so not all of it need apply to this organism.
Only part of this genome's gene assignments is listed here.

## Interactions and regulation (reference wiring, genes placed by orthology)
2-5A activates OAS1/OAS2/OAS3 and RNASEL.
RIGI activates MAVS.
MAVS indirectly activates CHUK/IKBKB/IKBKG.
MAVS binds TRAF3.
TRAF3 indirectly activates TBK1.
TBK1 activates IRF3/IRF7 by phosphorylation.
IRF3/IRF7 induces expression of IFNB1/138387312 [IFNA]/138387315 [IFNA], IFNG, TNF and CXCL10.
CHUK/IKBKB/IKBKG phosphorylates NFKBIA.
NFKB1/RELA dissociates from NFKBIA.
NFKB1/RELA induces expression of TNF and CXCL10.
EIF2AK2 activates EIF2S1.
EIF2AK2 activates CHUK/IKBKB/IKBKG by phosphorylation.
TLR3 activates TICAM1.
TICAM1 activates TRAF3 and the complex of TRAF6 + RIPK1.
IFNB1/138387312 [IFNA]/138387315 [IFNA] activates the complex of IFNAR1 + IFNAR2.
The complex of IFNAR1 + IFNAR2 binds JAK1/TYK2.
JAK1/TYK2 activates STAT1/STAT2 by phosphorylation.
SOCS3 inhibits STAT1/STAT2.
EGF activates EGFR.
EGFR binds GRB2.
GRB2 binds SOS2/SOS1.
SOS2/SOS1 activates HRAS/KRAS/NRAS.
HRAS/KRAS/NRAS activates BRAF/RAF1/ARAF.
BRAF/RAF1/ARAF activates MAP2K1/MAP2K2.
MAP2K1/MAP2K2 activates MAPK3/MAPK1 by phosphorylation.
PIK3R2 group (PIK3R2, PIK3R1, PIK3CA, PIK3CB, PIK3CD, 138390622 [PIK3R1_2_3]) activates Phosphatidylinositol-3,4,5-trisphosphate.
Phosphatidylinositol-3,4,5-trisphosphate activates AKT2/AKT3/AKT1 by phosphorylation.
AKT2/AKT3/AKT1 inhibits GSK3B, BAD and CDKN1A by phosphorylation.
GSK3B inhibits CTNNB1.
PPP2R1A group (PPP2R1A, PPP2R1B, PPP2R2D, PPP2R2B, PPP2R2A, PPP2R2C, PPP2CA, PPP2CB) indirectly inhibits STAT1/STAT2.
PIAS1 inhibits STAT1/STAT2.
YWHAZ group (YWHAZ, YWHAQ, YWHAB, YWHAE, YWHAG, YWHAH) inhibits BRAF/RAF1/ARAF.
TNF activates TNFRSF1A.
TNFRSF1A binds TRADD.
TRADD activates TRAF2 and FADD.
TRAF2 indirectly activates CHUK/IKBKB/IKBKG.
CHUK/IKBKB/IKBKG activates NFKBIA.
FADD activates CASP8.
CASP8 activates BID and CASP3.
BID activates BAX and BAK1.
TP53 induces expression of CDKN1A.
CDKN1A inhibits CDK2/CDK4/CDK6.
CDK2/CDK4/CDK6 activates RB1.
RB1 dissociates from E2F1/E2F2/E2F3.
PSME3 activates the complex of RXRA + NR1H3.
The complex of RXRA + NR1H3 induces expression of CCND1, CDK4 and MYC.
The complex of RXRA + PPARA induces expression of CCND1, CDK4 and MYC.
FASLG activates FAS.
FAS activates FADD.
CFLAR inhibits CASP8.
APAF1 binds CASP9.
CASP9 activates CASP3.

## Genes
PIK3CA (138386476): phosphatidylinositol-4,5-bisphosphate 3-kinase catalytic subunit alpha/beta/delta [K00922; EC 2.7.1.153]
PIK3CB (138386643): phosphatidylinositol-4,5-bisphosphate 3-kinase catalytic subunit alpha/beta/delta [K00922; EC 2.7.1.153]
PIK3CD (138390436): phosphatidylinositol-4,5-bisphosphate 3-kinase catalytic subunit alpha/beta/delta [K00922; EC 2.7.1.153]
RNASEL (138375555): ribonuclease L [K01165]
APAF1 (138397488): apoptotic protease-activating factor [K02084]
CDK4 (138396296): cyclin-dependent kinase 4 [K02089; EC 2.7.11.22]
CDK6 (138377191): cyclin-dependent kinase 6 [K02091; EC 2.7.11.22]
CTNNB1 (138388100): catenin beta 1 [K02105]
BAD (138385370): Bcl-2-antagonist of cell death [K02158]
BAX (138374713): apoptosis regulator BAX [K02159]
CASP3 (138399057): caspase 3 [K02187; EC 3.4.22.56]
CDK2 (138396388): cyclin-dependent kinase 2 [K02206; EC 2.7.11.22]
FADD (138385384): FAS-associated death domain protein [K02373]
NFKB1 (138394013): nuclear factor NF-kappa-B p105 subunit [K02580]
PIK3R2 (138388382): phosphoinositide-3-kinase regulatory subunit alpha/beta/delta [K02649]
138390622: phosphoinositide-3-kinase regulatory subunit alpha/beta/delta [K02649]
PIK3R1 (138398271): phosphoinositide-3-kinase regulatory subunit alpha/beta/delta [K02649]
HRAS (138384729): GTPase HRas [K02833]
RIPK1 (138398649): receptor-interacting serine/threonine-protein kinase 1 [K02861; EC 2.7.11.1]
GSK3B (138387912): glycogen synthase kinase 3 beta [K03083; EC 2.7.11.26]
SOS2 (138394642): son of sevenless [K03099]
SOS1 (138399764): son of sevenless [K03099]
TNF (138395379): tumor necrosis factor superfamily, member 2 [K03156]
TNFRSF1A (138397212): tumor necrosis factor receptor superfamily member 1A [K03158]
TRADD (138373799): tumor necrosis factor receptor type 1-associated DEATH domain protein [K03171]
TRAF2 (138388576): TNF receptor-associated factor 2 [K03173; EC 2.3.2.27]
TRAF3 (138396692): TNF receptor-associated factor 3 [K03174]
TRAF6 (138384344): TNF receptor-associated factor 6 [K03175; EC 2.3.2.27]
EIF2S1 (138380691): translation initiation factor 2 subunit 1 [K03237]
EIF3E (138381691): translation initiation factor 3 subunit E [K03250]
138385825: translation initiation factor 3 subunit E [K03250]
PPP2R1A (138374164): serine/threonine-protein phosphatase 2A regulatory subunit A [K03456]
PPP2R1B (138385140): serine/threonine-protein phosphatase 2A regulatory subunit A [K03456]
PPP2R2D (138376222): serine/threonine-protein phosphatase 2A regulatory subunit B [K04354]
PPP2R2B (138393111): serine/threonine-protein phosphatase 2A regulatory subunit B [K04354]
PPP2R2A (138393599): serine/threonine-protein phosphatase 2A regulatory subunit B [K04354]
PPP2R2C (138400770): serine/threonine-protein phosphatase 2A regulatory subunit B [K04354]
EGF (138375527): epidermal growth factor [K04357]
EGFR (138377172): epidermal growth factor receptor [K04361; EC 2.7.10.1]
GRB2 (138392224): growth factor receptor-bound protein 2 [K04364]
BRAF (138377615): B-Raf proto-oncogene serine/threonine-protein kinase [K04365; EC 2.7.11.1]
RAF1 (138392974): RAF proto-oncogene serine/threonine-protein kinase [K04366; EC 2.7.11.1]
MAP2K1 (138392142): mitogen-activated protein kinase kinase 1 [K04368; EC 2.7.12.2]
MAP2K2 (138390757): mitogen-activated protein kinase kinase 2 [K04369; EC 2.7.12.2]
MAPK3 (138394041): mitogen-activated protein kinase 1/3 [K04371; EC 2.7.11.24]
MAPK1 (138401920): mitogen-activated protein kinase 1/3 [K04371; EC 2.7.11.24]
MYC (138381280): Myc proto-oncogene protein [K04377]
PPP2CA (138393038): serine/threonine-protein phosphatase 2A catalytic subunit [K04382; EC 3.1.3.16]
PPP2CB (138393771): serine/threonine-protein phosphatase 2A catalytic subunit [K04382; EC 3.1.3.16]
FASLG (138389766): tumor necrosis factor ligand superfamily member 6 [K04389]
FAS (138376235): tumor necrosis factor receptor superfamily member 6 [K04390]
CASP8 (138393775): caspase 8 [K04398; EC 3.4.22.61]
CASP9 (138389168): caspase 9 [K04399; EC 3.4.22.62]
TP53 (138391902): tumor protein p53 [K04451]
AKT2 (138374757): RAC serine/threonine-protein kinase [K04456; EC 2.7.11.1]
AKT3 (138393399): RAC serine/threonine-protein kinase [K04456; EC 2.7.11.1]
AKT1 (138396936): RAC serine/threonine-protein kinase [K04456; EC 2.7.11.1]
CHUK (138376631): inhibitor of nuclear factor kappa-B kinase subunit alpha [K04467; EC 2.7.11.10]
CCND1 (138385387): G1/S-specific cyclin-D1 [K04503]
IFNG (138396723): interferon gamma [K04687]
STAT3 (138392149): signal transducer and activator of transcription 3 [K04692]
SOCS3 (138391782): suppressor of cytokine signaling 3 [K04696]
PIAS1 (138375050): E3 SUMO-protein ligase PIAS1 [K04706; EC 2.3.2.-]
CFLAR (138393921): CASP8 and FADD-like apoptosis regulator [K04724]
BID (138396792): BH3 interacting domain death agonist [K04726]
NFKBIA (138378882): NF-kappa-B inhibitor alpha [K04734]
RELA (138385332): transcription factor p65 [K04735]
IFNAR1 (138386108): interferon receptor 1 [K05130]
IFNAR2 (138387855): interferon receptor 2 [K05131]
TLR3 (138398673): toll-like receptor 3 [K05401]
TBK1 (138396361): TANK-binding kinase 1 [K05410; EC 2.7.11.10]
IRF3 (138374507): interferon regulatory factor 3 [K05411]
138387312: interferon alpha-10-like [K05414]
138387315: interferon alpha-10-like [K05414]
IFNB1 (138387304): interferon beta [K05415]
TICAM1 (138401606): toll-like receptor adapter molecule 1 [K05842]
CLDN12 (138377117): claudin [K06087]
CLDN2 (138377790): claudin [K06087]
CLDN34 (138379056): claudin [K06087]
CLDN10 (138382607): claudin [K06087]
CLDN25 (138383816): claudin [K06087]
CLDN8 (138386140): claudin [K06087]
CLDN17 (138386141): claudin [K06087]
CLDN16 (138386402): claudin [K06087]
CLDN1 (138386404): claudin [K06087]
CLDN11 (138386495): claudin [K06087]
CLDN18 (138386654): claudin [K06087]
CLDN14 (138387834): claudin [K06087]
CLDN19 (138389437): claudin [K06087]
CLDN7 (138392489): claudin [K06087]
CLDN23 (138393760): claudin [K06087]
CLDN3 (138394182): claudin [K06087]
CLDN15 (138394285): claudin [K06087]
CLDN4 (138394372): claudin [K06087]
CLDN6 (138394523): claudin [K06087]
CLDN9 (138394577): claudin [K06087]
CLDN20 (138396050): claudin [K06087]
138398596: claudin [K06087]
138398961: claudin [K06087]
CLDN5 (138401896): claudin [K06087]
OCLN (138398091): occludin [K06088]
CD81 (138385431): CD81 antigen [K06508]
RB1 (138382728): retinoblastoma-associated protein [K06618]
E2F3 (138399182): transcription factor E2F3 [K06620]
CDKN1A (138395295): cyclin-dependent kinase inhibitor 1A [K06625]
YWHAE (138391987): 14-3-3 protein epsilon [K06630]
PSME3 (138391615): proteasome activator subunit 3 (PA28 gamma) [K06698]
IKBKB (138393648): inhibitor of nuclear factor kappa-B kinase subunit beta [K07209; EC 2.7.11.10]
IKBKG (138378585): inhibitor of nuclear factor kappa-B kinase subunit gamma [K07210]
PPARA (138397165): peroxisome proliferator-activated receptor alpha [K07294]
KRAS (138397627): GTPase KRas [K07827]
NRAS (138390105): GTPase NRas [K07828]
RXRA (138388547): retinoid X receptor alpha [K08524]
NR1H3 (138385270): liver X receptor alpha [K08536]
ARAF (138379095): A-Raf proto-oncogene serine/threonine-protein kinase [K08845; EC 2.7.11.1]
E2F2 (138389231): transcription factor E2F2 [K09389]
IRF7 (138384732): interferon regulatory factor 7 [K09447]
JAK1 (138390678): Janus kinase 1 [K11217; EC 2.7.10.2]
TYK2 (138389693): non-receptor tyrosine-protein kinase TYK2 [K11219; EC 2.7.10.2]
STAT1 (138396299): signal transducer and activator of transcription 1 [K11220]
STAT2 (138396697): signal transducer and activator of transcription 2 [K11221]
RIGI (138388385): ATP-dependent RNA helicase DDX58 [K12646; EC 5.6.2.6]
MAVS (138400984): mitochondrial antiviral-signaling protein [K12648]
CXCL10 (138374604): C-X-C motif chemokine 10 [K12671]
SCARB1 (138401569): scavenger receptor class B, member 1 [K13885]
BAK1 (138395333): Bcl-2 homologous antagonist/killer [K14021]
OAS1 (138401489): 2'-5'-oligoadenylate synthetase [K14216; EC 2.7.7.84]
OAS2 (138401492): 2'-5'-oligoadenylate synthetase [K14216; EC 2.7.7.84]
OAS3 (138401551): 2'-5'-oligoadenylate synthetase [K14216; EC 2.7.7.84]
MX1 (138387816): interferon-induced GTP-binding protein Mx [K14754]
MX2 (138387817): interferon-induced GTP-binding protein Mx [K14754]
RSAD2 (138399508): radical S-adenosyl methionine domain-containing protein 2 [K15045]
EIF2AK2 (138399549): eukaryotic translation initiation factor 2-alpha kinase 2 [K16195; EC 2.7.11.1]
YWHAZ (138381302): 14-3-3 protein beta/theta/zeta [K16197]
YWHAQ (138399518): 14-3-3 protein beta/theta/zeta [K16197]
YWHAB (138400544): 14-3-3 protein beta/theta/zeta [K16197]
YWHAG (138394425): 14-3-3 protein gamma/eta [K16198]
YWHAH (138401414): 14-3-3 protein gamma/eta [K16198]
E2F1 (138400878): transcription factor E2F1 [K17454]

This pathway is Hepatitis C - Eulemur rufifrons (Bennett's brown lemur).
KEGG pathway eruf05160
Class: Human Diseases > Infectious disease: viral

Hepatitis C virus (HCV) is a major cause of chronic liver disease. The HCV employ several strategies to perturb host cell immunity. After invasion, HCV RNA genome functions directly as an mRNA in the cytoplasm of the host cell and forms membrane-associated replication complexes along with non-structural proteins. Viral RNA can trigger the RIG-I pathway and interferon production during this process. Translated HCV protein products regulate immune response to inhibit the action of interferon. HCV core and NS5A proteins appear to be the most important molecules with regulatory functions that modulate transcription, cellular proliferation, and apoptosis.
